Purine nucleoside salvage in Halobacteriovorax marinus SJ

Class: Purine metabolism. Proteins placed by automatic annotation (unreviewed entries).

Other members. Genes: punA (BMS_2720, E1WXI0)
